MapMan bin: RNA processing > pre-RNA splicing > spliceosome assembly and disassembly
Species: Chenopodium quinoa
Database: MapMan bin assignment (MapMan store resource 546)
Identifier: 16.1.5
Parent bin: RNA processing > pre-RNA splicing
Child terms with annotated genes: RNA processing > pre-RNA splicing > spliceosome assembly and disassembly > RNA helicase activities (14); RNA processing > pre-RNA splicing > spliceosome assembly and disassembly > assembly factor (GEMIN2) (2); RNA processing > pre-RNA splicing > spliceosome assembly and disassembly > Intron-Lariat Spliceosome (ILS) complex (8)

RNA processing > pre-RNA splicing > spliceosome assembly and disassembly > RNA helicase activities (14):
- aur62002552-ra
- aur62003089-ra
- aur62007906-ra
- aur62008074-ra
- aur62008516-ra
- aur62021574-ra
- aur62024132-ra
- aur62024846-ra
- aur62024847-ra
- aur62028651-ra
- aur62029966-ra
- aur62032372-ra
- aur62032373-ra
- aur62033485-ra

RNA processing > pre-RNA splicing > spliceosome assembly and disassembly > assembly factor (GEMIN2) (2):
- aur62002610-ra
- aur62030033-ra

RNA processing > pre-RNA splicing > spliceosome assembly and disassembly > Intron-Lariat Spliceosome (ILS) complex (8):
- aur62042759-ra
- aur62044199-ra
- aur62033048-ra
- aur62014872-ra
- aur62024879-ra
- aur62031081-ra
- aur62030668-ra
- aur62011762-ra
